L-proline degradation into L-glutamate in Actinoplanes italicus

Class: Amino-acid degradation. Proteins placed by automatic annotation (unreviewed entries).

Sub-pathway: L-glutamate from L-proline
Step 1 of 2: proline dehydrogenase (EC 1.5.5.2). Genes: CLV67_102144 (A0A2T0KL64)
  L-proline + a quinone = (S)-1-pyrroline-5-carboxylate + a quinol + H(+) [RHEA:23784]
